A KEGG organism pathway
Organism: Furfurilactobacillus rossiae (Prokaryotes > Bacteria > Bacilli > Furfurilactobacillus)
Projected from a reference pathway through KEGG orthologs, so not all of it need apply to this organism.
Only part of this genome's gene assignments is listed here.

[Genes]
  LROSL1_0854: DNA ligase [K01972; EC 6.5.1.2]
  LROSL1_1042: DNA polymerase I [K02335; EC 2.7.7.7]
  LROSL1_0853: ATP-dependent DNA helicase UvrD-PcrA [K03657; EC 5.6.2.4]
  LROSL1_2034: DNA helicase [K03657; EC 5.6.2.4]
  LROSL1_0966: Excinuclease ABC subunit A [K03701]
  LROSL1_1943: Excinuclease ABC subunit A [K03701]
  LROSL1_1944: Excinuclease ABC subunit B [K03702]
  LROSL1_1426: Excinuclease ABC subunit C [K03703]
  LROSL1_0720: Transcription-repair coupling factor [K03723; EC 5.6.2.4]
  LROSL1_0377: DinG ATP-dependent helicase [K10844; EC 5.6.2.3]

This pathway is Nucleotide excision repair - Furfurilactobacillus rossiae.
KEGG pathway lros03420
Class: Genetic Information Processing > Replication and repair
